Pathway: Biofilm formation - Pseudomonas aeruginosa - Pseudomonas brassicacearum subsp. brassicacearum NFM421
KEGG pathway pba02025
Organism: Pseudomonas brassicacearum subsp. brassicacearum NFM421 (Prokaryotes > Bacteria > other Gammaproteobacteria > Pseudomonas)
The steps and any description are KEGG's general ones. This genome's genes are matched to them by orthology.
Class: Cellular Processes > Cellular community - prokaryotes

Surface colonization and subsequent biofilm formation and development provide numerous advantages to microorganisms. The main key actors relevant in the regulation of biofilm formation by Pseudomonas aeruginosa include cAMP/Vfr signaling, quorum sensing (QS) systems, Gac/Rsm pathway, and c-di-GMP signaling. cAMP/Vfr signaling regulates the transcription of hundreds of genes encoding diverse virulence factors, including the type 2 secretion system and type 3 secretion system and their associated toxins, type IV pili, and flagella. It is demonstrated that the accumulation of cAMP inhibits the attachment phase of biofilm formation. The QS systems are arranged hierarchically with the las system positively regulating both the rhl and PQS systems. These three QS systems are involved in the regulation of virulence factor production, biofilm maturation, and motility phenotypes. GacS/GacA two-component system is promoting the expression of two small regulatory RNAs, RsmY and RsmZ, which sequester the translational repressor RsmA. Titration of RsmA induces the production of sessile and biofilm determinants, whereas free RsmA leads to a planktonic and more virulent lifestyle. c-di-GMP is a ubiquitous bacterial second messenger. Synthesis and degradation of c-di-GMP is facilitated by diguanylate cyclases (DGC) and phosphodiesterases (PDE). High intracellular levels of c-di-GMP evoke the processes leading to the production of biofilm matrix, while a decrease in its level causes an increase in cell motility and transition into the planktonic forms of growth.

[Interactions and regulation (reference wiring, genes placed by orthology)]
* The complex of PSEBR_a5305 [chpC] + PSEBR_a5308 [pilI] + PSEBR_a5307 [pilJ] + PSEBR_a5306 [chpA] activates PSEBR_a5309 [pilH] and PSEBR_a5310 [pilG] by phosphorylation.
* PSEBR_a5115 [crp]/PSEBR_a190 [crp]/PSEBR_a1378 [crp] represses expression of PSEBR_a1474 [flrA].
* PSEBR_a5115 [crp]/PSEBR_a190 [crp]/PSEBR_a1378 [crp] induces expression of PSEBR_m774 [lasR].
* PSEBR_a1633 [sagS] activates PSEBR_a1485 [hptB] by phosphorylation.
* PSEBR_a1485 [hptB] activates PSEBR_a1484 [hsbR] by phosphorylation.
* PSEBR_a1484 [hsbR] inhibits PSEBR_a1483 [hsbA] by phosphorylation.
* PSEBR_a1483 [hsbA] inhibits PSEBR_a4291 [flgM].
* PSEBR_a4291 [flgM] inhibits PSEBR_a1498 [fliA]/PSEBR_a2428 [fliA].
* PSEBR_a4122 [two-component system, sensor histidine kinase]/PSEBR_a1408 [two-component system, sensor histidine kinase] activates PSEBR_a1485 [hptB] by phosphorylation.
* PSEBR_a2650 [two-component system, sensor histidine kinase] activates PSEBR_a1485 [hptB] by phosphorylation.
* PSEBR_a4938 [ladS]/PSEBR_a900 [ladS] activates PSEBR_a4261 [barA].
* PSEBR_a4261 [barA] activates PSEBR_a1984 [uvrY]/PSEBR_a2658 [uvrY] by phosphorylation.
* PSEBR_a1523 [csrA]/PSEBR_a4308 [csrA]/PSEBR_a3716 [csrA] represses expression of Conserved hypothetical protein group (Conserved hypothetical protein, hemolysin co-regulated protein, PSEBR_a5549 [ppkA], PSEBR_a5550 [stp1], PSEBR_a5551 [impM], PSEBR_a5552 [impL], PSEBR_a3314 [impJ], PSEBR_a5554 [impJ], PSEBR_a5556 [fha1], PSEBR_a3311 [impA], PSEBR_a5557 [impA], PSEBR_a3316 [impB], PSEBR_a5558 [impB], PSEBR_a3317 [impC], PSEBR_a5559 [impC], PSEBR_a3740 [hcp], PSEBR_a3321 [impH], PSEBR_a5565 [impH], PSEBR_a3322 [vasG], PSEBR_a5566 [vasG]) and PSEBR_a4601 [algA]/PSEBR_a5630 [algA].
* PSEBR_a1523 [csrA]/PSEBR_a4308 [csrA]/PSEBR_a3716 [csrA] indirectly inhibits PSEBR_a4485 [sadC] and PSEBR_m774 [lasR].
* The complex of PSEBR_a1016 [wspA] + putative chemotaxis-related protein/PSEBR_a1017 [wspB] + PSEBR_a1020 [wspE] activates PSEBR_a1022 [wspR] and PSEBR_a1021 [wspF] by phosphorylation.
* PSEBR_a1021 [wspF] inhibits PSEBR_a1016 [wspA].
* PSEBR_a625 [retS] inhibits PSEBR_a4261 [barA].
* 3',5'-Cyclic diGMP activates PSEBR_a4592 [alg44].
* 3',5'-Cyclic diGMP inhibits PSEBR_a1474 [flrA].
* 3',5'-Cyclic diGMP is linked to PSEBR_a526 [fimW] (relation type not given).
* PSEBR_a1474 [flrA] represses expression of PSEBR_a4601 [algA]/PSEBR_a5630 [algA].

[Genes]
* PSEBR_a5307: putative methyl accepting chemotaxis-related protein [K02660]
* PSEBR_a5308: putative CheW protein [K02659]
* PSEBR_a5306: putative histidine kinase, CheA [K06596]
* PSEBR_a5305: putative signal transducer, CheW [K06598]
* PSEBR_a5309: putative response regulator, CheY family [K02658]
* PSEBR_a5310: putative response regulator, CheY family [K02657]
* PSEBR_a517: Putative phosphoesterase [K03651; EC 3.1.4.53]
* PSEBR_a2857: putative cAMP phosphodiesterase [K03651; EC 3.1.4.53]
* PSEBR_a5115: putative transcriptional regulator, Crp family [K10914]
* PSEBR_a190: Putative transcription factor, Crp family [K10914]
* PSEBR_a1378: Putative cyclic nucleotide-binding protein [K10914]
* PSEBR_a1474: Transcriptional regulator [K10941]
* PSEBR_m774: putative response regulator, NarL family [K18304]
* PSEBR_a2272: anthranilate synthase component I [K01657; EC 4.1.3.27]
* PSEBR_a5121: anthranilate synthase component I [K01657; EC 4.1.3.27]
* PSEBR_a2271: anthranilate synthase component II [K01658; EC 4.1.3.27]
* PSEBR_a5119: anthranilate synthase component II [K01658; EC 4.1.3.27]
* PSEBR_a4261: Two-component system, sensor kinase GacS [K07678; EC 2.7.13.3]
* PSEBR_a4938: LadS [K20971]
* PSEBR_a900: putative Histidine kinase, Hybrid [K20971]
* PSEBR_a625: Two-component system, sensor histidine kinase [K20972]
* PSEBR_a1984: Response regulator, NarL family [K07689]
* PSEBR_a2658: putative Response regulator, NarL family [K07689]
* PSEBR_a1523: regulator of secondary metabolites [K03563]
* PSEBR_a4308: regulator of secondary metabolites [K03563]
* PSEBR_a3716: regulator of secondary metabolites [K03563]
* PSEBR_a1633: putative Histidine kinase, Hybrid [K20973; EC 2.7.13.3]
* PSEBR_a4122: Putative histidine kinase, Hybrid [K20974; EC 2.7.13.3]
* PSEBR_a1408: putative histidine kinase, Hybrid [K20974; EC 2.7.13.3]
* PSEBR_a2650: putative Histidine kinase, Hybrid [K20975; EC 2.7.13.3]
* PSEBR_a1485: putative Phosphotransfer protein [K20976]
* PSEBR_a1484: putative histidine kinase [K20977]
* PSEBR_a1483: putative anit sigma factor antagonist [K20978]
* PSEBR_a4291: Putative negative regulator of flagellin synthesis [K02398]
* PSEBR_a1498: RNA polymerase sigma factor for flagellar operon [K02405]
* PSEBR_a2428: Putative RNA polymerase sigma factor for flagellar regulon FliA [K02405]
* PSEBR_a5549: putative serine/threonine protein kinase [K11912; EC 2.7.11.1]
* PSEBR_a5550: putative phosphatase [K11915; EC 3.1.3.16]
* PSEBR_a5551: Conserved hypothetical protein [K11890]
* Conserved hypothetical protein (PSEBR_a3312): putative membrane protein [K11891]
* PSEBR_a5552: Conserved hypothetical protein [K11891]
* PSEBR_a3314: Conserved hypothetical protein [K11893]
* PSEBR_a5554: Conserved hypothetical protein [K11893]
* PSEBR_a5556: Conserved hypothetical protein [K11913]
* PSEBR_a3311: Conserved hypothetical protein [K11902]
* PSEBR_a5557: Conserved hypothetical protein [K11902]
* PSEBR_a3316: Conserved hypothetical protein [K11901]
* PSEBR_a5558: Conserved hypothetical protein [K11901]
* PSEBR_a3317: Conserved hypothetical protein [K11900]
* PSEBR_a5559: Conserved hypothetical protein [K11900]
* hemolysin co-regulated protein (PSEBR_a3318): type VI secretion system effector [K11903]
* PSEBR_a3740: putative type VI secretion system effector, Hcp1 family [K11903]
* hemolysin co-regulated protein (PSEBR_a5560): type VI secretion system effector [K11903]
* PSEBR_a3321: Conserved hypothetical protein [K11895]
* PSEBR_a5565: Conserved hypothetical protein [K11895]
* PSEBR_a3322: chaperone [K11907]
* PSEBR_a5566: putative chaperone [K11907]
* PSEBR_a1016: putative methyl-accepting chemotaxis protein [K13487]
* PSEBR_a1020: putative Histidine kinase, CheA [K13490]
* PSEBR_a1017: putative chemotaxis-related protein [K13488]
* putative chemotaxis-related protein (PSEBR_a1019): putative CheW domain-containing protein [K13489]
* PSEBR_a1021: putative Response regulator, CheB family [K13491; EC 3.1.1.61]
* PSEBR_a1022: putative Response regulator, PleD family [K11444; EC 2.7.7.65]
* PSEBR_a4485: Putative diguanylate cyclase [K21019; EC 2.7.7.65]
* PSEBR_a686: Putative diguanylate cyclase [K21021; EC 2.7.7.65]
* PSEBR_a3392: Putative diguanylate cyclase/phosphodiesterase [K21023; EC 2.7.7.65]
* putative signaling protein (PSEBR_a1250): putative exported protein [K21024; EC 3.1.4.52]
* PSEBR_a4601: Putative bifunctional protein: mannose-6-phosphate isomerase; mannose-1-phosphate guanylyltransferase [K16011; EC 2.7.7.13, 5.3.1.8]
* PSEBR_a5630: Putative bifunctional protein: nucleotidyl transferase; mannose-6-phosphate isomerase [K16011; EC 2.7.7.13, 5.3.1.8]
* PSEBR_a4592: Putative alginate biosynthesis protein Alg44 [K19291; EC 2.4.1.33]
* PSEBR_a526: Conserved hypothetical protein [K23127]
